Proteasomal Pup-dependent pathway in Mycolicibacterium cosmeticum

Class: Protein degradation. Proteins placed by automatic annotation (unreviewed entries).

Other members. Genes: prcA (BN977_03583, W9ATC8), prcB (BN977_03582, W9B0U1), pup (BN977_03581, W9B1Q2), pafA (BN977_03591, W9B1Q9), BN977_03580 (W9BKZ5)
